# Amino acid metabolism > biosynthesis > aspartate family > aspartate-derived amino acids > methionine > salvage pathway > methylthioadenosine nucleosidase (MTN)

Organism: Vaccinium macrocarpon
Source: MapMan bin assignment (PLAZA 5.0)

Genes assigned to this bin (6):
vmacro02118 vmacro02237 vmacro02241 vmacro17385 vmacro22690 vmacro22693

Identifier: 4.1.2.2.6.4.1
Parent bin: Amino acid metabolism > biosynthesis > aspartate family > aspartate-derived amino acids > methionine > salvage pathway
